Glutamate metabolism in Burkholderia cenocepacia J2315
Subsystem of AGORA2 Burkholderia cenocepacia J2315, a genome-scale metabolic model of Burkholderia cenocepacia J2315, version 2.01. It holds 16 reactions and 20 genes.

1. 1-pyrroline-5-carboxylate dehydrogenase, EC 1.5.1.12
   1-Pyrroline-5-carboxylate + 2 H2O + NAD+ → L-glutamate + H+ + NADH  (cytosol)
   Genes: QU43_RS36700
   MetaNetX MNXR69619

2. L-Alanine Transaminase, EC 2.6.1.2
   2-Oxoglutarate + L-alanine ⇌ L-glutamate + Pyruvate  (cytosol)
   Genes: 216591.5.2001.peg
   Rhea 19456; KEGG R00258; MetaNetX MNXR95698

3. L-Glutamate: 2-Amino-3-phosphonopropanoate aminotransferase
   3-Phosphonopyruvate + L-glutamate ⇌ 2-Oxoglutarate + Phosphonoalanine  (cytosol)
   Genes: WL90_RS13085 [WP_006488944.1]

4. 4-aminobutyrate transaminase, EC 2.6.1.19
   4-Aminobutanoate + 2-Oxoglutarate → L-glutamate + Succinic semialdehyde  (cytosol)
   Genes: QU43_RS68810 or QU43_RS67265

5. ATP:L-glutamate 1-phosphotransferase
   ATP + L-glutamate + H+ ⇌ ADP + L-Glutamyl 1-phosphate  (cytosol)
   Genes: WL90_RS13775 [WP_006481732.1] or QU43_RS50820

6. Glutamine Synthetase, EC 6.3.1.2
   ATP + L-glutamate + Ammonium → ADP + L-glutamine + H+ + phosphate  (cytosol)
   Genes: 216591.5.2316_18.peg
   Rhea 16172; KEGG R00253; MetaNetX MNXR100024

7. glutaminase, EC 1.4.1.13, 1.4.7.1, 3.5.1.2, 3.5.1.38, 4.3.3.6, 6.3.4.2, 6.3.5.2, 6.3.5.4, 6.3.5.5
   L-glutamine + H2O → L-glutamate + Ammonium  (cytosol)
   Genes: 216591.5.5956.peg
   Rhea 15892; KEGG R00256; MetaNetX MNXR100030

8. Glutamate Decarboxylase, EC 4.1.1.15
   L-glutamate + H+ → 4-Aminobutanoate + CO2  (cytosol)
   Genes: QU43_RS49820 or QU43_RS59915
   Rhea 17788; KEGG R00261; MetaNetX MNXR95942

9. glutamate dehydrogenase (NAD), EC 1.4.1.4
   L-glutamate + H2O + NAD+ → 2-Oxoglutarate + H+ + NADH + Ammonium  (cytosol)
   Genes: 216591.5.5611_7.peg
   MetaNetX MNXR82979

10. D-alanine transaminase, EC 2.6.1.21
   2-Oxoglutarate + D-alanine ⇌ D-Glutamate + Pyruvate  (cytosol)
   Genes: QU43_RS40085
   MetaNetX MNXR629

11. D-Glutamate hydro-lyase (cyclizing)
   D-Glutamate ⇌ 5-Oxo-D-proline + H2O  (cytosol)
   Genes: QU43_RS51415

12. glutamate racemase, EC 5.1.1.3
   D-Glutamate ⇌ L-glutamate  (cytosol)
   Genes: 216591.5.2390.peg
   MetaNetX MNXR31606

13. glutamate dehydrogenase (NADP), EC 1.4.1.4
   L-glutamate + H2O + NADP+ ⇌ 2-Oxoglutarate + H+ + NADPH + Ammonium  (cytosol)
   Genes: 216591.5.3483_8.peg
   MetaNetX MNXR82980

14. L-Glutamate:NADP+ oxidoreductase (transaminating), EC 1.4.1.13
   2 L-glutamate + NADP+ ⇌ 2-Oxoglutarate + L-glutamine + H+ + NADPH  (cytosol)
   Genes: QU43_RS37980 and QU43_RS37975
   MetaNetX MNXR31609

15. glutamate synthase (NADH2), EC 1.4.1.13
   2-Oxoglutarate + L-glutamine + H+ + NADH → 2 L-glutamate + NAD+  (cytosol)
   Genes: 216591.5.303_1.peg or 216591.5.304_2.peg
   MetaNetX MNXR31608

16. 1-pyrroline-5-carboxylate dehydrogenase, EC 1.5.1.12
   L-Glutamate 5-semialdehyde + H2O + NAD+ → L-glutamate + 2 H+ + NADH  (cytosol)
   Genes: QU43_RS36700
   MetaNetX MNXR32297